A KEGG organism pathway
Organism: Methanocella conradii (Prokaryotes > Archaea > Methanobacteriota > Methanocella)
Genes are placed on KEGG's reference pathway by orthology. The organism may not use every step.

Reactions
  2-Methyl-6-phytylquinol => 2,3-Dimethyl-5-phytylquinol. 2-Methyl-6-phytylquinol + S-Adenosyl-L-methionine <=> 2,3-Dimethyl-5-phytylquinol + S-Adenosyl-L-homocysteine (R07501, EC 2.1.1.295). Catalysed by MPBQ/MSBQ methyltransferase: Mtc_1963.
  6-Geranylgeranyl-2-methylbenzene-1,4-diol => 6-Geranylgeranyl-2,3-dimethylbenzene-1,4-diol. S-Adenosyl-L-methionine + 6-Geranylgeranyl-2-methylbenzene-1,4-diol <=> S-Adenosyl-L-homocysteine + 6-Geranylgeranyl-2,3-dimethylbenzene-1,4-diol (R10710, EC 2.1.1.295). Catalysed by MPBQ/MSBQ methyltransferase: Mtc_1963.
  4-Hydroxy-3-polyprenylbenzoate => 2-Polyprenylphenol. 2-Polyprenylphenol + CO2 <=> 4-Hydroxy-3-polyprenylbenzoate (R04985, EC 4.1.1.98). Catalysed by flavin prenyltransferase: Mtc_1640.
  2-Methyl-6-solanyl-1,4-benzoquinol => Plastoquinol-9. S-Adenosyl-L-methionine + 2-Methyl-6-solanyl-1,4-benzoquinol <=> S-Adenosyl-L-homocysteine + Plastoquinol-9 (R10709, EC 2.1.1.295). Catalysed by MPBQ/MSBQ methyltransferase: Mtc_1963.
  Phylloquinone => Phylloquinol. Phylloquinone + NADH + H+ <=> Phylloquinol + NAD+ (R03816, EC 1.6.5.2). Catalysed by NAD(P)H dehydrogenase (quinone): Mtc_0686.
  Menaquinone => Menaquinol. Menaquinone + H+ + NADH <=> Menaquinol + NAD+ (R02964, EC 1.6.5.2). Catalysed by NAD(P)H dehydrogenase (quinone): Mtc_0686.

The pathway described above: Ubiquinone and other terpenoid-quinone biosynthesis - Methanocella conradii
KEGG pathway mez00130
Class: Metabolism > Metabolism of cofactors and vitamins

Ubiquinone (UQ), also called coenzyme Q, and plastoquinone (PQ) are electron carriers in oxidative phosphorylation and photosynthesis, respectively. The quinoid nucleus of ubiquinone is derived from the shikimate pathway; 4-hydroxybenzoate is directly formed from chorismate in bacteria, while it can be formed from either chorismate or tyrosine in yeast. The following biosynthesis of terpenoid moiety involves reactions of prenylation, decarboxylation, and three hydroxylations alternating with three methylations. The order of these reactions are somewhat different between bacteria and yeast. Phylloquinone (vitamin K1), menaquinone (vitamin K2), and tocopherol (vitamin E) are fat-soluble vitamins. Phylloquinone is a compound present in all photosynthetic plants serving as a cofactor for photosystem I-mediated electron transport. Menaquinone is an obligatory component of the electron-transfer pathway in bacteria.
